Organism: Nitrosomonas ureae. Proteins placed by automatic annotation (unreviewed entries).

Other members. Genes: SAMN05216406_10960 (A0A1H2E6E6)

Pathway: hopanoid biosynthesis (secondary metabolite biosynthesis) in Nitrosomonas ureae.
